Focal adhesion - Oxyura jamaicensis (ruddy duck)
KEGG pathway oja04510
Organism: Oxyura jamaicensis (ruddy duck) (Eukaryotes > Animals > Birds > Anseriformes)
Projected from a reference pathway through KEGG orthologs, so not all of it need apply to this organism.
Only part of this genome's gene assignments is listed here.
Class: Cellular Processes > Cellular community - eukaryotes

Cell-matrix adhesions play essential roles in important biological processes including cell motility, cell proliferation, cell differentiation, regulation of gene expression and cell survival. At the cell-extracellular matrix contact points, specialized structures are formed and termed focal adhesions, where bundles of actin filaments are anchored to transmembrane receptors of the integrin family through a multi-molecular complex of junctional plaque proteins. Some of the constituents of focal adhesions participate in the structural link between membrane receptors and the actin cytoskeleton, while others are signalling molecules, including different protein kinases and phosphatases, their substrates, and various adapter proteins. Integrin signaling is dependent upon the non-receptor tyrosine kinase activities of the FAK and src proteins as well as the adaptor protein functions of FAK, src and Shc to initiate downstream signaling events. These signalling events culminate in reorganization of the actin cytoskeleton; a prerequisite for changes in cell shape and motility, and gene expression. Similar morphological alterations and modulation of gene expression are initiated by the binding of growth factors to their respective receptors, emphasizing the considerable crosstalk between adhesion- and growth factor-mediated signalling.

Interactions and regulation (reference wiring, genes placed by orthology):
* VWF group (VWF, THBS1, LAMC1, LAMB1, LAMA1, LAMA2, FN1, COL1A2, COL4A2, COL4A1, COL4A5, COL4A6, COL4A4, COL4A3, COL6A6, COL6A2, COL6A1, COL6A3, COL9A1, COL9A3, COL9A2, LAMA3, LAMA5, LAMA4, LAMB2, LAMB3, LAMB4, LAMC2, LAMC3, CHAD, RELN, SPP1, VTN, TNN, TNR, TNC, IBSP) activates the complex of ITGB1 group (ITGB1, ITGB3, ITGB4, ITGB5, ITGB6, ITGB8) + ITGA2B group (ITGA2B, ITGA1, ITGA2, ITGA4, ITGA6, ITGAV, ITGA8, ITGA9, ITGA11).
* ZYX binds ACTN1 and ACTG1/ACTB/118171893 [ACTB_G1].
* ACTN1 binds the complex of ITGB1 group + ITGA2B group.
* EMP2 binds ITGB1 group.
* ITGB1 group binds CAV1/CAV2/CAV3 and PRKCA/PRKCB.
* ITGB1 group activates SRC and PTK2.
* CAV1/CAV2/CAV3 activates FYN.
* FYN activates SHC1 group (SHC1, SHC2, SHC3, SHC4) by phosphorylation.
* SHC1 group activates GRB2.
* GRB2 activates SOS1/SOS2.
* SOS1/SOS2 activates HRAS.
* HRAS activates PIK3CA group (PIK3CA, PIK3CB, PIK3CD, PIK3R1, PIK3R2, 118170375 [PIK3R1_2_3]) and RAF1.
* PIK3CA group is linked to ILK, PDPK1 and VAV3/VAV2 via Phosphatidylinositol-3,4,5-trisphosphate.
* ILK binds PXN.
* PXN binds the complex of ITGB1 group + ITGA2B group, VCL and PARVG/PARVA.
* PXN acts indirectly on ACTG1/ACTB/118171893 [ACTB_G1].
* PARVG/PARVA binds the complex of ITGB1 group + ITGA2B group, ILK and ACTG1/ACTB/118171893 [ACTB_G1].
* VCL binds ACTN1 and ACTG1/ACTB/118171893 [ACTB_G1].
* VAV3/VAV2 activates RAC1/RAC2.
* RAC1/RAC2 activates PAK2/PAK3/PAK6.
* RAC1/RAC2 acts indirectly on MAPK10/MAPK8/MAPK9 (phosphorylation).
* RAC1/RAC2 indirectly activates ACTG1/ACTB/118171893 [ACTB_G1].
* PAK2/PAK3/PAK6 phosphorylates RAF1 and MAP2K1.
* PAK2/PAK3/PAK6 inhibits MYLK4/MYLK/MYLK3 by phosphorylation.
* MYLK4/MYLK/MYLK3 activates MYL2 group (MYL2, MYL9, MYL10, 118162289 [MYL12]) by phosphorylation.
* MYL2 group activates ACTG1/ACTB/118171893 [ACTB_G1].
* RAF1 phosphorylates MAP2K1.
* MAP2K1 phosphorylates MAPK1.
* MAPK1 phosphorylates BCL2.
* MAPK10/MAPK8/MAPK9 phosphorylates JUN.
* JUN induces expression of CCND2/CCND3.
* PRKCA/PRKCB activates PTK2 by phosphorylation.
* PTK2 activates PIK3CA group and GRB2.
* PTK2 phosphorylates SRC and RASGRF1.
* PTK2 activates SHC1 group and PXN by phosphorylation.
* PTK2 acts indirectly on CAPN2.
* RASGRF1 activates RHOA.
* RHOA activates ROCK1/ROCK2 and PIP5K1C/PIP5K1B/PIP5K1A.
* ROCK1/ROCK2 phosphorylates MYL2 group.
* ROCK1/ROCK2 inhibits PPP1CA group (PPP1CA, PPP1CB, PPP1CC, PPP1R12A, PPP1R12B) by phosphorylation.
* PPP1CA group inhibits MYL2 group by dephosphorylation.
* PIP5K1C/PIP5K1B/PIP5K1A is linked to VCL and ACTG1/ACTB/118171893 [ACTB_G1] via 1-Phosphatidyl-D-myo-inositol 4,5-bisphosphate.
* SRC phosphorylates ARHGAP35/ARHGAP5.
* ARHGAP35/ARHGAP5 inhibits RHOA.
* PTEN inhibits PTK2 by dephosphorylation.
* PTEN inhibits Phosphatidylinositol-3,4,5-trisphosphate by dephosphorylation.
* Phosphatidylinositol-3,4,5-trisphosphate activates ILK and PDPK1.
* CDC42 activates PAK2/PAK3/PAK6.
* CDC42 indirectly activates ACTG1/ACTB/118171893 [ACTB_G1] and RAC1/RAC2.
* GSK3B inhibits CTNNB1 by phosphorylation.
* CTNNB1 induces expression of CCND2/CCND3.
* CRKL/CRK activates DOCK1, RAPGEF1 and PXN.
* RAPGEF1 activates RAP1B.
* RAP1B activates MAPK10/MAPK8/MAPK9 and BRAF.
* BRAF phosphorylates MAP2K1.
* DOCK1 activates RAC1/RAC2.
* EGF group (EGF, VEGFC, VEGFD, PDGFC, PDGFD, IGF1, HGF) activates EGFR group (EGFR, PDGFRA, IGF1R, PDGFRB, FLT1, FLT4, KDR, MET, 118167246 [FLT1]).
* EGFR group activates SHC1 group, PTK2 and PIK3CA group.
* EMP1 binds EGFR group.

Genes:
* PIP5K1C (118155426): 1-phosphatidylinositol-4-phosphate 5-kinase [K00889; EC 2.7.1.68]
* PIP5K1B (118156407): 1-phosphatidylinositol-4-phosphate 5-kinase [K00889; EC 2.7.1.68]
* PIP5K1A (118178130): 1-phosphatidylinositol-4-phosphate 5-kinase [K00889; EC 2.7.1.68]
* MYLK4 (118161213): myosin-light-chain kinase [K00907; EC 2.7.11.18]
* MYLK (118169526): myosin-light-chain kinase [K00907; EC 2.7.11.18]
* MYLK3 (118172895): myosin-light-chain kinase [K00907; EC 2.7.11.18]
* PIK3CA (118171193): phosphatidylinositol-4,5-bisphosphate 3-kinase catalytic subunit alpha/beta/delta [K00922; EC 2.7.1.153]
* PIK3CB (118171404): phosphatidylinositol-4,5-bisphosphate 3-kinase catalytic subunit alpha/beta/delta [K00922; EC 2.7.1.153]
* PIK3CD (118177018): phosphatidylinositol-4,5-bisphosphate 3-kinase catalytic subunit alpha/beta/delta [K00922; EC 2.7.1.153]
* PTEN (118169436): phosphatidylinositol-3,4,5-trisphosphate 3-phosphatase and dual-specificity protein phosphatase PTEN [K01110; EC 3.1.3.16, 3.1.3.48, 3.1.3.67]
* CTNNB1 (118161288): catenin beta 1 [K02105]
* BCL2 (118162203): apoptosis regulator Bcl-2 [K02161]
* PIK3R1 (118155673): phosphoinositide-3-kinase regulatory subunit alpha/beta/delta [K02649]
* 118170375: phosphoinositide-3-kinase regulatory subunit alpha/beta/delta [K02649]
* PIK3R2 (118179019): phosphoinositide-3-kinase regulatory subunit alpha/beta/delta [K02649]
* PRKCA (118175962): classical protein kinase C alpha type [K02677; EC 2.7.11.13]
* HRAS (118168008): GTPase HRas [K02833]
* GSK3B (118160225): glycogen synthase kinase 3 beta [K03083; EC 2.7.11.26]
* SOS1 (118163963): son of sevenless [K03099]
* SOS2 (118167758): son of sevenless [K03099]
* CAPN2 (118163604): calpain-2 [K03853; EC 3.4.22.53]
* VWF (118160613): von Willebrand factor [K03900]
* RASGRF1 (118172122): Ras-specific guanine nucleotide-releasing factor 1 [K04349]
* EGF (118166018): epidermal growth factor [K04357]
* EGFR (118161484): epidermal growth factor receptor [K04361; EC 2.7.10.1]
* PDGFRA (118165603): platelet-derived growth factor receptor alpha [K04363; EC 2.7.10.1]
* GRB2 (118175756): growth factor receptor-bound protein 2 [K04364]
* BRAF (118176068): B-Raf proto-oncogene serine/threonine-protein kinase [K04365; EC 2.7.11.1]
* RAF1 (118173461): RAF proto-oncogene serine/threonine-protein kinase [K04366; EC 2.7.11.1]
* MAP2K1 (118172413): mitogen-activated protein kinase kinase 1 [K04368; EC 2.7.12.2]
* MAPK1 (118174807): mitogen-activated protein kinase 1/3 [K04371; EC 2.7.11.24]
* RAC1 (118174387): Ras-related C3 botulinum toxin substrate 1 [K04392]
* CDC42 (118177115): cell division control protein 42 [K04393]
* PAK2 (118171292): p21-activated kinase 2 [K04410; EC 2.7.11.1]
* CRKL (118175074): C-crk adapter molecule crk [K04438]
* CRK (118176143): C-crk adapter molecule crk [K04438]
* MAPK10 (118166315): mitogen-activated protein kinase 8/9/10 (c-Jun N-terminal kinase) [K04440; EC 2.7.11.24]
* MAPK8 (118169201): mitogen-activated protein kinase 8/9/10 (c-Jun N-terminal kinase) [K04440; EC 2.7.11.24]
* MAPK9 (118173608): mitogen-activated protein kinase 8/9/10 (c-Jun N-terminal kinase) [K04440; EC 2.7.11.24]
* JUN (118170843): transcription factor AP-1 [K04448]
* RHOA (118173077): Ras homolog gene family, member A [K04513]
* ROCK1 (118161358): Rho-associated protein kinase 1 [K04514; EC 2.7.11.39]
* XIAP (118166255): E3 ubiquitin-protein ligase XIAP [K04725; EC 2.3.2.27]
* IGF1R (118172341): insulin-like growth factor 1 receptor [K05087; EC 2.7.10.1]
* PDGFRB (118173584): platelet-derived growth factor receptor beta [K05089; EC 2.7.10.1]
* FLT1 (118166503): FMS-like tyrosine kinase 1 [K05096; EC 2.7.10.1]
* 118167246: FMS-like tyrosine kinase 1 [K05096; EC 2.7.10.1]
* FLT4 (118173726): FMS-like tyrosine kinase 4 [K05097; EC 2.7.10.1]
* KDR (118166715): kinase insert domain protein receptor [K05098; EC 2.7.10.1]
* MET (118173438): proto-oncogene tyrosine-protein kinase Met [K05099; EC 2.7.10.1]
* VEGFC (118166403): vascular endothelial growth factor C/D [K05449]
* VEGFD (118167649): vascular endothelial growth factor C/D [K05449]
* PDGFC (118166709): platelet derived growth factor C/D [K05450]
* PDGFD (118167896): platelet derived growth factor C/D [K05450]
* IGF1 (118175517): insulin-like growth factor 1 [K05459]
* HGF (118174970): hepatocyte growth factor [K05460]
* LAMC1 (118170990): laminin, gamma 1 [K05635]
* LAMB1 (118160758): laminin, beta 1 [K05636]
* LAMA1 (118163023): laminin, alpha 1/2 [K05637]
* LAMA2 (118164193): laminin, alpha 1/2 [K05637]
* ACTG1 (118158080): actin beta/gamma 1 [K05692]
* 118171893: actin beta/gamma 1 [K05692]
* ACTB (118174237): actin beta/gamma 1 [K05692]
* ACTN1 (118167851): actinin alpha 1/4 [K05699]
* VCL (118168932): vinculin [K05700]
* FYN (118163538): tyrosine-protein kinase Fyn [K05703; EC 2.7.10.2]
* SRC (118176516): tyrosine-protein kinase Src [K05704; EC 2.7.10.2]
* FN1 (118170022): fibronectin 1 [K05717]
* ITGB1 (118161525): integrin beta 1 [K05719]
* PTK2 (118162302): focal adhesion kinase 1 [K05725; EC 2.7.10.2]
* VAV3 (118170679): guanine nucleotide exchange factor VAV [K05730]
* VAV2 (118175535): guanine nucleotide exchange factor VAV [K05730]
* ARHGAP35 (118155500): glucocorticoid receptor DNA-binding factor 1 [K05732]
* PAK3 (118165573): p21-activated kinase 3 [K05733; EC 2.7.11.1]
* PAK6 (118167848): p21-activated kinase 6 [K05735; EC 2.7.11.1]
* PXN (118174917): paxillin [K05760]
* COL1A2 (118161627): collagen type I alpha [K06236]
* COL4A2 (118162052): collagen type IV alpha [K06237]
* COL4A1 (118162067): collagen type IV alpha [K06237]
* COL4A5 (118166059): collagen type IV alpha [K06237]
* COL4A6 (118166061): collagen type IV alpha [K06237]
* COL4A4 (118171515): collagen type IV alpha [K06237]
* COL4A3 (118171516): collagen type IV alpha [K06237]
* COL6A6 (118162475): collagen type VI alpha [K06238]
* COL6A2 (118169631): collagen type VI alpha [K06238]
* COL6A1 (118169848): collagen type VI alpha [K06238]
* COL6A3 (118169902): collagen type VI alpha [K06238]
* LAMA3 (118162237): laminin, alpha 3/5 [K06240]
* LAMA5 (118176722): laminin, alpha 3/5 [K06240]
* LAMA4 (118164681): laminin, alpha 4 [K06241]
* LAMB2 (118173419): laminin, beta 2 [K06243]
* LAMB3 (118178395): laminin, beta 3 [K06244]
* LAMB4 (118176274): laminin, beta 4 [K06245]
* LAMC2 (118170991): laminin, gamma 2 [K06246]
* LAMC3 (118175585): laminin, gamma 3 [K06247]
* CHAD (118175806): chondroadherin [K06248]
* RELN (118178569): reelin [K06249; EC 3.4.21.-]
* SPP1 (118166074): secreted phosphoprotein 1 [K06250]
* VTN (118176123): vitronectin [K06251]
* TNN (118170385): tenascin [K06252]
* TNR (118170713): tenascin [K06252]
* TNC (118175256): tenascin [K06252]
* IBSP (118166075): integrin binding sialoprotein [K06253]
* PPP1CA (118157293): serine/threonine-protein phosphatase PP1 catalytic subunit [K06269; EC 3.1.3.16]
* PPP1CB (118163695): serine/threonine-protein phosphatase PP1 catalytic subunit [K06269; EC 3.1.3.16]
* PPP1CC (118174826): serine/threonine-protein phosphatase PP1 catalytic subunit [K06269; EC 3.1.3.16]
* PPP1R12A (118171593): protein phosphatase 1 regulatory subunit 12A [K06270]
* ILK (118156825): integrin-linked kinase [K06272; EC 2.7.11.1]
* ZYX (118158948): zyxin [K06273]
* PARVG (118156395): parvin [K06275]
* PARVA (118167531): parvin [K06275]
* PDPK1 (118174146): 3-phosphoinositide dependent protein kinase-1 [K06276; EC 2.7.11.1]
* RAPGEF1 (118175277): Rap guanine nucleotide exchange factor 1 [K06277]
* CAV1 (118172972): caveolin 1 [K06278]
* SHC1 (118158318): SHC-transforming protein 1 [K06279]
* ITGA2B (118178703): integrin alpha 2B [K06476]
* ITGA1 (118156500): integrin alpha 1 [K06480]
* ITGA2 (118156501): integrin alpha 2 [K06481]
* ITGA4 (118169809): integrin alpha 4 [K06483]
* ITGA6 (118170333): integrin alpha 6 [K06485]
* ITGAV (118170140): integrin alpha V [K06487]
* ITGB3 (118178954): integrin beta 3 [K06493]
* ITGB4 (118175690): integrin beta 4 [K06525]
* ITGA8 (118161277): integrin alpha 8 [K06584]
* ITGA9 (118161714): integrin alpha 9 [K06585]
* ITGA11 (118172329): integrin alpha 11 [K06587]
* ITGB5 (118169861): integrin beta 5 [K06588]
* ITGB6 (118170048): integrin beta 6 [K06589]
* ITGB8 (118161454): integrin beta 8 [K06591]
* RAP1B (118171070): Ras-related protein Rap-1B [K07836]
* RAC2 (118177433): Ras-related C3 botulinum toxin substrate 2 [K07860]
* COL9A1 (118165031): collagen type IX alpha [K08131]
* COL9A3 (118176686): collagen type IX alpha [K08131]
* COL9A2 (118177766): collagen type IX alpha [K08131]
* CCND2 (118157922): G1/S-specific cyclin-D2 [K10151]
* CCND3 (118178466): G1/S-specific cyclin-D3 [K10152]
* MYL2 (118174887): myosin regulatory light chain 2 [K10351]
* PPP1R12B (118178605): protein phosphatase 1 regulatory subunit 12B [K12329]
* MYL9 (118176989): myosin regulatory light chain 9 [K12755]
* MYL10 (118176462): myosin regulatory light chain 10 [K12756]
* 118162289: myosin regulatory light chain 12 [K12757]
* CAV2 (118176170): caveolin 2 [K12958]
* CAV3 (118173408): caveolin 3 [K12959]
* DOCK1 (118168851): dedicator of cytokinesis protein 1 [K13708]
* ARHGAP5 (118167557): Rho GTPase-activating protein 5 [K13709]
* 118167957: baculoviral IAP repeat-containing protein 2/3 [K16060]
* THBS1 (118168019): thrombospondin 1 [K16857]
* ROCK2 (118165309): Rho-associated protein kinase 2 [K17388; EC 2.7.11.39]
* SHC2 (118158449): SHC-transforming protein 2 [K17447]
* SHC3 (118155812): SHC-transforming protein 3 [K17448]
* SHC4 (118172129): SHC-transforming protein 4 [K17449]
* PRKCB (118174186): classical protein kinase C beta type [K19662; EC 2.7.11.13]
* EMP1 (118172060): epithelial membrane protein 1 [K26255]
* EMP2 (118174181): epithelial membrane protein 2 [K26256]
